Organism: Fusarium zealandicum. Proteins placed by automatic annotation (unreviewed entries).

Sub-pathway: 4-methyl-5-(2-phosphoethyl)-thiazole from 5-(2-hydroxyethyl)-4-methylthiazole
Step 1 of 1: hydroxyethylthiazole kinase (EC 2.7.1.50). Genes: FZEAL_169 (A0A8H4UVA8)
  5-(2-hydroxyethyl)-4-methylthiazole + ATP = 4-methyl-5-(2-phosphooxyethyl)-thiazole + ADP + H(+) [RHEA:24212]

Sub-pathway: thiamine diphosphate from thiamine
Step 1 of 1: thiamine diphosphokinase (EC 2.7.6.2). Genes: FZEAL_2090 (A0A8H4XNR1)
  thiamine + ATP = thiamine diphosphate + AMP + H(+) [RHEA:11576]

Sub-pathway: thiamine phosphate from 4-amino-2-methyl-5-diphosphomethylpyrimidine and 4-methyl-5-(2-phosphoethyl)-thiazole
Step 1 of 1: thiamine phosphate synthase (EC 2.5.1.3); hydroxyethylthiazole kinase (EC 2.7.1.50). Genes: FZEAL_2610 (A0A8H4UQI6)
  4-methyl-5-(2-phosphooxyethyl)-thiazole + 4-amino-2-methyl-5-(diphosphooxymethyl)pyrimidine + H(+) = thiamine phosphate + diphosphate [RHEA:22328]
  2-[(2R,5Z)-2-carboxy-4-methylthiazol-5(2H)-ylidene]ethyl phosphate + 4-amino-2-methyl-5-(diphosphooxymethyl)pyrimidine + 2 H(+) = thiamine phosphate + CO2 + diphosphate [RHEA:47844]
  2-(2-carboxy-4-methylthiazol-5-yl)ethyl phosphate + 4-amino-2-methyl-5-(diphosphooxymethyl)pyrimidine + 2 H(+) = thiamine phosphate + CO2 + diphosphate [RHEA:47848]
  5-(2-hydroxyethyl)-4-methylthiazole + ATP = 4-methyl-5-(2-phosphooxyethyl)-thiazole + ADP + H(+) [RHEA:24212]

Not placed at a step:
Member. Genes: FZEAL_5948 (A0A8H4XK43)
  N(6)-(pyridoxal phosphate)-L-lysyl-[4-amino-5-hydroxymethyl-2-methylpyrimidine phosphate synthase] + L-histidyl-[4-amino-5-hydroxymethyl-2-methylpyrimidine phosphate synthase] + 2 Fe(3+) + 4 H2O = L-lysyl-[4-amino-5-hydroxymethyl-2-methylpyrimidine phosphate synthase] + (2S)-2-amino-5-hydroxy-4-oxopentanoyl-[4-amino-5-hydroxymethyl-2-methylpyrimidine phosphate synthase] + 4-amino-2-methyl-5-(phosphooxymethyl)pyrimidine + 3-oxopropanoate + 2 Fe(2+) + 2 H(+) [RHEA:65756]

Pathway: thiamine diphosphate biosynthesis (cofactor biosynthesis) in Fusarium zealandicum.
